Gut microbiome atlas model msp_1024: Aminoacyl-tRNA biosynthesis
Organism: uncultured Selenomonadales bacterium RUG048 (metagenomic species pangenome msp_1024)
17 reactions.
The model file names no subsystems; reactions are grouped by the subsystem or pathway that their identifiers have in BiGG, VMH, KEGG or MetaCyc, so a group may be only a fragment of its pathway.

1. L-Tyrosine:tRNA(Tyr) ligase (AMP-forming), EC 6.1.1.1
   ATP + H+ + L-Tyrosine + tRNA(Tyr) -> PPi + AMP + L-Tyrosyl-tRNA(Tyr)  (cytosol)

2. L-Alanine:tRNA(Ala) ligase (AMP-forming), EC 6.1.1.7
   ATP + L-Alanine + H+ + tRNA(Ala) -> PPi + AMP + L-Alanyl-tRNA  (cytosol)

3. L-Arginine:tRNA(Arg) ligase (AMP-forming), EC 6.1.1.19
   ATP + L-Arginine + H+ + tRNA(Arg) -> PPi + AMP + L-Arginyl-tRNA  (cytosol)

4. L-Asparagine:tRNA(Asn) ligase (AMP-forming), EC 6.1.1.22
   ATP + H+ + L-Asparagine + tRNA(Asn) -> PPi + AMP + Asn-tRNA(Asn)  (cytosol)

5. L-Cysteine:tRNA(Cys) ligase (AMP-forming), EC 6.1.1.16
   ATP + H+ + L-Cysteine + tRNA(Cys) -> PPi + AMP + L-Cysteinyl-tRNA(Cys)  (cytosol)

6. Glycine:tRNA(Gly) ligase (AMP-forming), EC 6.1.1.14
   ATP + Glycine + H+ + tRNA(Gly) -> PPi + AMP + Glycyl-tRNA(Gly)  (cytosol)

7. L-Histidine:tRNA(His) ligase (AMP-forming), EC 6.1.1.21
   ATP + H+ + L-Histidine + tRNA(His) -> PPi + AMP + L-Histidyl-tRNA(His)  (cytosol)

8. L-Isoleucine:tRNA(Ile) ligase (AMP-forming), EC 6.1.1.5
   ATP + H+ + L-Isoleucine + tRNA(Ile) -> PPi + AMP + L-Isoleucyl-tRNA(Ile)  (cytosol)

9. L-Leucine:tRNA(Leu) ligase (AMP-forming), EC 6.1.1.4
   ATP + H+ + L-Leucine + tRNA(Leu) -> PPi + AMP + L-Leucyl-tRNA  (cytosol)

10. L-Methionine:tRNAMet ligase (AMP-forming), EC 6.1.1.10
   ATP + L-Methionine + H+ + tRNA(Met) -> PPi + AMP + L-Methionyl-tRNA  (cytosol)

11. L-Phenylalanine:tRNA(Ala) ligase (AMP-forming), EC 6.1.1.20
   ATP + L-Phenylalanine + H+ + tRNA(Phe) -> PPi + AMP + L-Phenylalanyl-tRNA(Phe)  (cytosol)

12. L-Proline:tRNA(Pro) ligase (AMP-forming), EC 6.1.1.15
   ATP + H+ + L-Proline + tRNA(Pro) -> PPi + AMP + L-Prolyl-tRNA(Pro)  (cytosol)

13. L-Serine:tRNA(Ser) ligase (AMP-forming), EC 6.1.1.11
   ATP + L-Serine + tRNA(Ser) -> PPi + AMP + L-Seryl-tRNA(Ser)  (cytosol)

14. L-Threonine:tRNA(Thr) ligase (AMP-forming), EC 6.1.1.3
   ATP + L-Threonine + tRNA(Thr) -> PPi + AMP + L-Threonyl-tRNA(Thr)  (cytosol)

15. L-Tryptophan -tRNA(Trp) ligase (AMP-forming), EC 6.1.1.2
   ATP + L-Tryptophan + H+ + tRNA(Trp) -> PPi + AMP + L-Tryptophanyl-tRNA(Trp)  (cytosol)

16. L-Valine:tRNAVal ligase (AMP-forming), EC 6.1.1.9
   ATP + H+ + L-Valine + tRNA(Val) -> PPi + AMP + L-Valyl-tRNA(Val)  (cytosol)

17. L-Aspartate:tRNA(Asp) ligase (AMP-forming), EC 6.1.1.12, 6.1.1.23
   ATP + L-Aspartate + H+ + tRNA(Asp) -> PPi + AMP + L-Aspartyl-tRNA(Asp)  (cytosol)